# Methane metabolism - Desulfitobacterium elongatum NIT-TF6
KEGG pathway delo00680
Organism: Desulfitobacterium elongatum NIT-TF6
Genes are placed on KEGG's reference pathway by orthology. The organism may not use every step.
Only part of this genome's gene assignments is listed here.
Class: Metabolism > Energy metabolism

## Reactions
Acetate <=> Acetyl-CoA. ATP + Acetate + CoA <=> AMP + Diphosphate + Acetyl-CoA (R00235, EC 6.2.1.1). Catalysed by acetyl-CoA synthetase: acs (DESULF6_41700).
D-Fructose 1,6-bisphosphate => D-Fructose 6-phosphate. D-Fructose 1,6-bisphosphate + H2O <=> D-Fructose 6-phosphate + Orthophosphate (R00762, EC 3.1.3.11). Catalysed by fructose-1,6-bisphosphatase II: glpX (DESULF6_01000).
D-Fructose 6-phosphate => D-Fructose 1,6-bisphosphate. ATP + D-Fructose 6-phosphate <=> ADP + D-Fructose 1,6-bisphosphate (R00756, EC 2.7.1.11). Catalysed by 6-phosphofructokinase 1: pfkA (DESULF6_28350).
